D-ribose degradation in Opisthorchis viverrini

Class: Carbohydrate metabolism. Proteins placed by automatic annotation (unreviewed entries).

Sub-pathway: D-ribose 5-phosphate from beta-D-ribopyranose
Step 2 of 2: ribokinase (EC 2.7.1.15). Genes: T265_05102 (A0A074ZLM0)
  D-ribose + ATP = D-ribose 5-phosphate + ADP + H(+) [RHEA:13697]
